GMP biosynthesis in Agrilus planipennis

Class: Purine metabolism. Proteins placed by automatic annotation (unreviewed entries).

Other members. Genes: LOC108736141 (A0A1W4WUY9)
